Secondary bile acid biosynthesis - Cryobacterium arcticum
KEGG pathway cart00121
Organism: Cryobacterium arcticum (Prokaryotes > Bacteria > Actinomycetota > Cryobacterium)
Projected from a reference pathway through KEGG orthologs, so not all of it need apply to this organism.
Class: Metabolism > Lipid metabolism

Genes
* PA27867_2220: Putative fatty-acid--CoA ligase [K15868; EC 6.2.1.7]
